Organism: Marixanthomonas ophiurae. Proteins placed by automatic annotation (unreviewed entries).

Sub-pathway: protoheme from protoporphyrin-IX
Step 1 of 1: protoporphyrin ferrochelatase (EC 4.98.1.1); coproporphyrin ferrochelatase (EC 4.99.1.9). Genes: hemH (DZ858_03330, A0A3E1QAG1)
  heme b + 2 H(+) = protoporphyrin IX + Fe(2+) [RHEA:22584]
  Fe-coproporphyrin III + 2 H(+) = coproporphyrin III + Fe(2+) [RHEA:49572]

Pathway: protoheme biosynthesis (porphyrin-containing compound metabolism) in Marixanthomonas ophiurae.
